L-methionine biosynthesis via de novo pathway in Profundibacter amoris

Class: Amino-acid biosynthesis. Proteins placed by automatic annotation (unreviewed entries).

Sub-pathway: L-homocysteine from O-succinyl-L-homoserine
Step 1 of 1. Genes: metZ (BAR1_13660, A0A347UJ53)
  O-succinyl-L-homoserine + hydrogen sulfide = L-homocysteine + succinate [RHEA:27826]

Sub-pathway: L-homoserine from L-aspartate
Step 1 of 3: aspartate kinase (EC 2.7.2.4). Genes: BAR1_13900 (A0A347UJ95)
  L-aspartate + ATP = 4-phospho-L-aspartate + ADP [RHEA:23776]
Step 2 of 3: aspartate-semialdehyde dehydrogenase (EC 1.2.1.11). Genes: asd (BAR1_16830, A0A347UKR9)
  L-aspartate 4-semialdehyde + phosphate + NADP(+) = 4-phospho-L-aspartate + NADPH + H(+) [RHEA:24284]

Sub-pathway: O-acetyl-L-homoserine from L-homoserine
Step 1 of 1: homoserine O-acetyltransferase (EC 2.3.1.31). Genes: metAA (BAR1_08310, A0A347UGF6)
  L-homoserine + acetyl-CoA = O-acetyl-L-homoserine + CoA [RHEA:13701]

Not placed at a step:
Other members. Genes: BAR1_10670 (A0A347UHM0)
